Organism: Solanum tuberosum
Source: MapMan bin assignment (Mercator4 v7, UniTato)

Cysteine disulfide formation (22):
- Soltu.DM.11G023070
- Soltu.DM.11G023300
- Soltu.DM.01G040080
- Soltu.DM.07G016630
- Soltu.DM.06G017360
- Soltu.DM.06G003270
- Soltu.DM.07G022410
- Soltu.DM.01G047730
- Soltu.DM.04G004680
- Soltu.DM.06G030580
- Soltu.DM.04G002530
- Soltu.DM.08G009690
- Soltu.DM.06G020160
- Soltu.DM.10G015060
- Soltu.DM.11G011830
- Soltu.DM.05G013560
- Soltu.DM.11G024810
- Soltu.DM.03G035420
- Soltu.DM.04G018800
- Soltu.DM.04G036440
- Soltu.DM.02G023230
- Soltu.DM.05G027120

Folding (47):
- Soltu.DM.01G007690
- Soltu.DM.01G009140
- Soltu.DM.01G027200
- Soltu.DM.01G031980
- Soltu.DM.01G035700
- Soltu.DM.01G044940
- Soltu.DM.01G050380
- Soltu.DM.01G050950
- Soltu.DM.02G001060
- Soltu.DM.02G006050
- Soltu.DM.02G012060
- Soltu.DM.02G032830
- Soltu.DM.03G016010
- Soltu.DM.03G033570
- Soltu.DM.03G034400
- Soltu.DM.04G007670
- Soltu.DM.04G010000
- Soltu.DM.04G022190
- Soltu.DM.04G032390
- Soltu.DM.04G037880
- Soltu.DM.06G009250
- Soltu.DM.06G032280
- Soltu.DM.06G033500
- Soltu.DM.07G002520
- Soltu.DM.07G026640
- Soltu.DM.07G028380
- Soltu.DM.08G002000
- Soltu.DM.08G015600
- Soltu.DM.08G023720
- Soltu.DM.09G004680
- Soltu.DM.09G005160
- Soltu.DM.09G017000
- Soltu.DM.09G017020
- Soltu.DM.09G020420
- Soltu.DM.09G030320
- Soltu.DM.10G001020
- Soltu.DM.10G009060
- Soltu.DM.10G024450
- Soltu.DM.10G026060
- Soltu.DM.10G029940
- Soltu.DM.11G001720
- Soltu.DM.11G015050
- Soltu.DM.12G001150
- Soltu.DM.12G008940
- Soltu.DM.12G012500
- Soltu.DM.12G015070
- Soltu.DM.12G029240

Phosphorylation (829):
LOC107061290, PGSC0003DMG400005545, PGSC0003DMG400011509, Soltu.DM.01G000060, Soltu.DM.01G000100, Soltu.DM.01G001650, Soltu.DM.01G002090, Soltu.DM.01G002130, Soltu.DM.01G002410, Soltu.DM.01G002530, Soltu.DM.01G002920, Soltu.DM.01G002930, Soltu.DM.01G003430, Soltu.DM.01G003440, Soltu.DM.01G003450, Soltu.DM.01G003470, Soltu.DM.01G003480, Soltu.DM.01G003490, Soltu.DM.01G003500, Soltu.DM.01G003510, Soltu.DM.01G003670, Soltu.DM.01G004570, Soltu.DM.01G005550, Soltu.DM.01G005660, Soltu.DM.01G005680,
Soltu.DM.01G007770, Soltu.DM.01G009210, Soltu.DM.01G009280, Soltu.DM.01G009410, Soltu.DM.01G013710, Soltu.DM.01G015110, Soltu.DM.01G017530, Soltu.DM.01G019750, Soltu.DM.01G022390, Soltu.DM.01G022510, Soltu.DM.01G022550, Soltu.DM.01G023180, Soltu.DM.01G025010, Soltu.DM.01G025690, Soltu.DM.01G026030, Soltu.DM.01G026130, Soltu.DM.01G028120, Soltu.DM.01G029060, Soltu.DM.01G029510, Soltu.DM.01G030020, Soltu.DM.01G030080, Soltu.DM.01G030930, Soltu.DM.01G031880, Soltu.DM.01G032330, Soltu.DM.01G032810,
Soltu.DM.01G034010, Soltu.DM.01G034660, Soltu.DM.01G035510, Soltu.DM.01G035990, Soltu.DM.01G036120, Soltu.DM.01G037020, Soltu.DM.01G037610, Soltu.DM.01G037850, Soltu.DM.01G037860, Soltu.DM.01G037870, Soltu.DM.01G038310, Soltu.DM.01G039000, Soltu.DM.01G039820, Soltu.DM.01G040740, Soltu.DM.01G040860, Soltu.DM.01G041460, Soltu.DM.01G041480, Soltu.DM.01G041510, Soltu.DM.01G041520, Soltu.DM.01G042280, Soltu.DM.01G042360, Soltu.DM.01G042460, Soltu.DM.01G042850, Soltu.DM.01G042970, Soltu.DM.01G044200,
Soltu.DM.01G044900, Soltu.DM.01G045490, Soltu.DM.01G045800, Soltu.DM.01G047000, Soltu.DM.01G047420, Soltu.DM.01G047800, Soltu.DM.01G047940, Soltu.DM.01G048540, Soltu.DM.01G049310, Soltu.DM.01G049370, Soltu.DM.01G049430, Soltu.DM.01G049810, Soltu.DM.01G051120, Soltu.DM.01G051870, Soltu.DM.01G051950, Soltu.DM.02G001170, Soltu.DM.02G001220, Soltu.DM.02G001680, Soltu.DM.02G001690, Soltu.DM.02G002430, Soltu.DM.02G002560, Soltu.DM.02G002890, Soltu.DM.02G004090, Soltu.DM.02G005220, Soltu.DM.02G005280,
Soltu.DM.02G006620, Soltu.DM.02G007230, Soltu.DM.02G007610, Soltu.DM.02G008210, Soltu.DM.02G008870, Soltu.DM.02G009430, Soltu.DM.02G010060, Soltu.DM.02G010500, Soltu.DM.02G010760, Soltu.DM.02G011150, Soltu.DM.02G011780, Soltu.DM.02G012970, Soltu.DM.02G012990, Soltu.DM.02G013960, Soltu.DM.02G013980, Soltu.DM.02G014860, Soltu.DM.02G014900, Soltu.DM.02G014940, Soltu.DM.02G014950, Soltu.DM.02G014980, Soltu.DM.02G015010, Soltu.DM.02G015020, Soltu.DM.02G015030, Soltu.DM.02G015220, Soltu.DM.02G015480,
Soltu.DM.02G015490, Soltu.DM.02G015580, Soltu.DM.02G015640, Soltu.DM.02G015670, Soltu.DM.02G015700, Soltu.DM.02G015740, Soltu.DM.02G015750, Soltu.DM.02G015770, Soltu.DM.02G015840, Soltu.DM.02G017020, Soltu.DM.02G017590, Soltu.DM.02G018160, Soltu.DM.02G019100, Soltu.DM.02G019130, Soltu.DM.02G019150, Soltu.DM.02G019170, Soltu.DM.02G019190, Soltu.DM.02G019230, Soltu.DM.02G019240, Soltu.DM.02G019250, Soltu.DM.02G019570, Soltu.DM.02G019610, Soltu.DM.02G019620, Soltu.DM.02G019650, Soltu.DM.02G019660,
Soltu.DM.02G019670, Soltu.DM.02G019690, Soltu.DM.02G020560, Soltu.DM.02G020600, Soltu.DM.02G022540, Soltu.DM.02G023840, Soltu.DM.02G024210, Soltu.DM.02G024250, Soltu.DM.02G026780, Soltu.DM.02G027100, Soltu.DM.02G027120, Soltu.DM.02G027890, Soltu.DM.02G028200, Soltu.DM.02G028370, Soltu.DM.02G029220, Soltu.DM.02G029320, Soltu.DM.02G029720, Soltu.DM.02G029900, Soltu.DM.02G029910, Soltu.DM.02G030050, Soltu.DM.02G030250, Soltu.DM.02G030500, Soltu.DM.02G030700, Soltu.DM.02G030720, Soltu.DM.02G031410,
Soltu.DM.02G032220, Soltu.DM.02G032270, Soltu.DM.02G032780, Soltu.DM.02G033100, Soltu.DM.02G033170, Soltu.DM.02G033380, Soltu.DM.02G034050, Soltu.DM.02G034090, Soltu.DM.02G034640, Soltu.DM.03G001190, Soltu.DM.03G001270, Soltu.DM.03G001350, Soltu.DM.03G001400, Soltu.DM.03G001420, Soltu.DM.03G001460, Soltu.DM.03G001590, Soltu.DM.03G001610, Soltu.DM.03G001710, Soltu.DM.03G001720, Soltu.DM.03G001740, Soltu.DM.03G001910, Soltu.DM.03G002400, Soltu.DM.03G002620, Soltu.DM.03G002730, Soltu.DM.03G003170,
Soltu.DM.03G003340, Soltu.DM.03G003710, Soltu.DM.03G003760, Soltu.DM.03G004240, Soltu.DM.03G005000, Soltu.DM.03G005050, Soltu.DM.03G005580, Soltu.DM.03G005610, Soltu.DM.03G007520, Soltu.DM.03G007830, Soltu.DM.03G008430, Soltu.DM.03G008650, Soltu.DM.03G008710, Soltu.DM.03G009170, Soltu.DM.03G009280, Soltu.DM.03G009770, Soltu.DM.03G011380, Soltu.DM.03G011690, Soltu.DM.03G011810, Soltu.DM.03G012000, Soltu.DM.03G013510, Soltu.DM.03G013590, Soltu.DM.03G013610, Soltu.DM.03G014650, Soltu.DM.03G014810,
Soltu.DM.03G015670, Soltu.DM.03G015760, Soltu.DM.03G016170, Soltu.DM.03G016310, Soltu.DM.03G016650, Soltu.DM.03G017120, Soltu.DM.03G019290, Soltu.DM.03G019930, Soltu.DM.03G020330, Soltu.DM.03G021330, Soltu.DM.03G021780, Soltu.DM.03G022970, Soltu.DM.03G023960, Soltu.DM.03G024340, Soltu.DM.03G024700, Soltu.DM.03G024900, Soltu.DM.03G024920, Soltu.DM.03G025070, Soltu.DM.03G025180, Soltu.DM.03G025610, Soltu.DM.03G025950, Soltu.DM.03G026240, Soltu.DM.03G027300, Soltu.DM.03G027360, Soltu.DM.03G028660,
Soltu.DM.03G029730, Soltu.DM.03G029780, Soltu.DM.03G029830, Soltu.DM.03G029840, Soltu.DM.03G030820, Soltu.DM.03G031350, Soltu.DM.03G031770, Soltu.DM.03G032330, Soltu.DM.03G032730, Soltu.DM.03G032760, Soltu.DM.03G033670, Soltu.DM.03G035460, Soltu.DM.03G035800, Soltu.DM.03G036210, Soltu.DM.03G036390, Soltu.DM.03G036610, Soltu.DM.03G036990, Soltu.DM.03G037530, Soltu.DM.03G037560, Soltu.DM.03G037630, Soltu.DM.03G037850, Soltu.DM.04G000500, Soltu.DM.04G001270, Soltu.DM.04G001300, Soltu.DM.04G002270,
Soltu.DM.04G003810, Soltu.DM.04G003870, Soltu.DM.04G004040, Soltu.DM.04G004050, Soltu.DM.04G004090, Soltu.DM.04G004540, Soltu.DM.04G006180, Soltu.DM.04G006600, Soltu.DM.04G006770, Soltu.DM.04G006780, Soltu.DM.04G007500, Soltu.DM.04G008420, Soltu.DM.04G008450, Soltu.DM.04G008760, Soltu.DM.04G009030, Soltu.DM.04G009390, Soltu.DM.04G009640, Soltu.DM.04G009940, Soltu.DM.04G010100, Soltu.DM.04G010480, Soltu.DM.04G010650, Soltu.DM.04G014290, Soltu.DM.04G016660, Soltu.DM.04G018200, Soltu.DM.04G018300,
Soltu.DM.04G018720, Soltu.DM.04G018750, Soltu.DM.04G019530, Soltu.DM.04G020160, Soltu.DM.04G021230, Soltu.DM.04G022860, Soltu.DM.04G023990, Soltu.DM.04G024040, Soltu.DM.04G024250, Soltu.DM.04G024310, Soltu.DM.04G026080, Soltu.DM.04G026300, Soltu.DM.04G027350, Soltu.DM.04G027680, Soltu.DM.04G027950, Soltu.DM.04G028260, Soltu.DM.04G028700, Soltu.DM.04G029330, Soltu.DM.04G029340, Soltu.DM.04G029400, Soltu.DM.04G029410, Soltu.DM.04G029480, Soltu.DM.04G029490, Soltu.DM.04G029530, Soltu.DM.04G029540,
Soltu.DM.04G029590, Soltu.DM.04G029600, Soltu.DM.04G030110, Soltu.DM.04G031510, Soltu.DM.04G031690, Soltu.DM.04G031720, Soltu.DM.04G031990, Soltu.DM.04G032000, Soltu.DM.04G032030, Soltu.DM.04G032040, Soltu.DM.04G032050, Soltu.DM.04G032080, Soltu.DM.04G032100, Soltu.DM.04G032910, Soltu.DM.04G033170, Soltu.DM.04G033340, Soltu.DM.04G033450, Soltu.DM.04G033640, Soltu.DM.04G034650, Soltu.DM.04G035120, Soltu.DM.04G036200, Soltu.DM.04G036750, Soltu.DM.04G037030, Soltu.DM.04G037470, Soltu.DM.04G037700,
Soltu.DM.04G037710, Soltu.DM.04G038100, Soltu.DM.04G038270, Soltu.DM.05G001850, Soltu.DM.05G002190, Soltu.DM.05G002880, Soltu.DM.05G003400, Soltu.DM.05G003530, Soltu.DM.05G003720, Soltu.DM.05G003740, Soltu.DM.05G003750, Soltu.DM.05G003760, Soltu.DM.05G003770, Soltu.DM.05G003780, Soltu.DM.05G003790, Soltu.DM.05G003800, Soltu.DM.05G003880, Soltu.DM.05G004640, Soltu.DM.05G006140, Soltu.DM.05G006240, Soltu.DM.05G006290, Soltu.DM.05G006350, Soltu.DM.05G006660, Soltu.DM.05G006890, Soltu.DM.05G007910,
Soltu.DM.05G008160, Soltu.DM.05G008340, Soltu.DM.05G009130, Soltu.DM.05G009310, Soltu.DM.05G009330, Soltu.DM.05G009340, Soltu.DM.05G009360, Soltu.DM.05G009370, Soltu.DM.05G009410, Soltu.DM.05G009420, Soltu.DM.05G009440, Soltu.DM.05G009460, Soltu.DM.05G009490, Soltu.DM.05G010130, Soltu.DM.05G010490, Soltu.DM.05G011100, Soltu.DM.05G011520, Soltu.DM.05G012420, Soltu.DM.05G013970, Soltu.DM.05G014640, Soltu.DM.05G014720, Soltu.DM.05G016000, Soltu.DM.05G019200, Soltu.DM.05G019220, Soltu.DM.05G019250,
Soltu.DM.05G020380, Soltu.DM.05G020810, Soltu.DM.05G021590, Soltu.DM.05G022320, Soltu.DM.05G022410, Soltu.DM.05G022610, Soltu.DM.05G023040, Soltu.DM.05G023210, Soltu.DM.05G023230, Soltu.DM.05G023870, Soltu.DM.05G024610, Soltu.DM.05G025250, Soltu.DM.05G025420, Soltu.DM.05G025600, Soltu.DM.05G026880, Soltu.DM.05G027080, Soltu.DM.05G027280, Soltu.DM.05G027300, Soltu.DM.06G000200, Soltu.DM.06G000210, Soltu.DM.06G000710, Soltu.DM.06G001410, Soltu.DM.06G001420, Soltu.DM.06G002410, Soltu.DM.06G002800,
Soltu.DM.06G002810, Soltu.DM.06G003250, Soltu.DM.06G003450, Soltu.DM.06G003480, Soltu.DM.06G004140, Soltu.DM.06G004150, Soltu.DM.06G004610, Soltu.DM.06G005040, Soltu.DM.06G006490, Soltu.DM.06G007810, Soltu.DM.06G009150, Soltu.DM.06G009160, Soltu.DM.06G009380, Soltu.DM.06G009430, Soltu.DM.06G010140, Soltu.DM.06G010350, Soltu.DM.06G010870, Soltu.DM.06G010880, Soltu.DM.06G011560, Soltu.DM.06G011830, Soltu.DM.06G011900, Soltu.DM.06G012020, Soltu.DM.06G013570, Soltu.DM.06G014530, Soltu.DM.06G014590,
Soltu.DM.06G014920, Soltu.DM.06G015680, Soltu.DM.06G018320, Soltu.DM.06G020090, Soltu.DM.06G020220, Soltu.DM.06G021070, Soltu.DM.06G021720, Soltu.DM.06G022100, Soltu.DM.06G022340, Soltu.DM.06G022440, Soltu.DM.06G022480, Soltu.DM.06G023850, Soltu.DM.06G024260, Soltu.DM.06G024840, Soltu.DM.06G024850, Soltu.DM.06G025300, Soltu.DM.06G025730, Soltu.DM.06G026340, Soltu.DM.06G026940, Soltu.DM.06G027590, Soltu.DM.06G028700, Soltu.DM.06G029010, Soltu.DM.06G029460, Soltu.DM.06G029930, Soltu.DM.06G030060,
Soltu.DM.06G030430, Soltu.DM.06G031000, Soltu.DM.06G031910, Soltu.DM.06G032750, Soltu.DM.06G032910, Soltu.DM.06G033190, Soltu.DM.06G033520, Soltu.DM.06G034220, Soltu.DM.07G000020, Soltu.DM.07G000510, Soltu.DM.07G000580, Soltu.DM.07G001040, Soltu.DM.07G001220, Soltu.DM.07G001670, Soltu.DM.07G001890, Soltu.DM.07G002340, Soltu.DM.07G002380, Soltu.DM.07G003140, Soltu.DM.07G003410, Soltu.DM.07G004620, Soltu.DM.07G004680, Soltu.DM.07G005020, Soltu.DM.07G005240, Soltu.DM.07G005310, Soltu.DM.07G006230,
Soltu.DM.07G006920, Soltu.DM.07G010920, Soltu.DM.07G011680, Soltu.DM.07G011920, Soltu.DM.07G012750, Soltu.DM.07G013420, Soltu.DM.07G015200, Soltu.DM.07G015280, Soltu.DM.07G016280, Soltu.DM.07G018560, Soltu.DM.07G018570, Soltu.DM.07G018580, Soltu.DM.07G018590, Soltu.DM.07G018750, Soltu.DM.07G019300, Soltu.DM.07G019940, Soltu.DM.07G020260, Soltu.DM.07G020980, Soltu.DM.07G021000, Soltu.DM.07G021210, Soltu.DM.07G021270, Soltu.DM.07G021300, Soltu.DM.07G021530, Soltu.DM.07G021540, Soltu.DM.07G021600,
Soltu.DM.07G021630, Soltu.DM.07G021640, Soltu.DM.07G021660, Soltu.DM.07G021820, Soltu.DM.07G022430, Soltu.DM.07G023160, Soltu.DM.07G023310, Soltu.DM.07G024150, Soltu.DM.07G024290, Soltu.DM.07G024780, Soltu.DM.07G025030, Soltu.DM.07G025050, Soltu.DM.07G025070, Soltu.DM.07G025140, Soltu.DM.07G025310, Soltu.DM.07G025920, Soltu.DM.07G026270, Soltu.DM.07G027340, Soltu.DM.07G027500, Soltu.DM.07G027700, Soltu.DM.07G028160, Soltu.DM.07G028510, Soltu.DM.07G028520, Soltu.DM.08G002500, Soltu.DM.08G003490,
Soltu.DM.08G004480, Soltu.DM.08G004560, Soltu.DM.08G004640, Soltu.DM.08G011310, Soltu.DM.08G011840, Soltu.DM.08G012010, Soltu.DM.08G012860, Soltu.DM.08G014360, Soltu.DM.08G014600, Soltu.DM.08G014810, Soltu.DM.08G015390, Soltu.DM.08G015880, Soltu.DM.08G016040, Soltu.DM.08G017380, Soltu.DM.08G018160, Soltu.DM.08G018610, Soltu.DM.08G018620, Soltu.DM.08G018800, Soltu.DM.08G019030, Soltu.DM.08G019420, Soltu.DM.08G019720, Soltu.DM.08G020470, Soltu.DM.08G020480, Soltu.DM.08G020730, Soltu.DM.08G020960,
Soltu.DM.08G021350, Soltu.DM.08G021790, Soltu.DM.08G023130, Soltu.DM.08G023460, Soltu.DM.08G023690, Soltu.DM.08G025900, Soltu.DM.08G026270, Soltu.DM.08G027560, Soltu.DM.08G027580, Soltu.DM.08G028030, Soltu.DM.08G028670, Soltu.DM.08G028720, Soltu.DM.09G000260, Soltu.DM.09G000280, Soltu.DM.09G000290, Soltu.DM.09G000300, Soltu.DM.09G000810, Soltu.DM.09G000820, Soltu.DM.09G000840, Soltu.DM.09G001130, Soltu.DM.09G001580, Soltu.DM.09G001590, Soltu.DM.09G001600, Soltu.DM.09G001730, Soltu.DM.09G001860,
Soltu.DM.09G001890, Soltu.DM.09G002120, Soltu.DM.09G003780, Soltu.DM.09G004460, Soltu.DM.09G004530, Soltu.DM.09G004690, Soltu.DM.09G005600, Soltu.DM.09G005890, Soltu.DM.09G006180, Soltu.DM.09G006540, Soltu.DM.09G006680, Soltu.DM.09G006820, Soltu.DM.09G007400, Soltu.DM.09G007660, Soltu.DM.09G008330, Soltu.DM.09G008340, Soltu.DM.09G008360, Soltu.DM.09G008370, Soltu.DM.09G008970, Soltu.DM.09G008980, Soltu.DM.09G009180, Soltu.DM.09G009220, Soltu.DM.09G009230, Soltu.DM.09G009260, Soltu.DM.09G009290,
Soltu.DM.09G010080, Soltu.DM.09G010290, Soltu.DM.09G010880, Soltu.DM.09G010980, Soltu.DM.09G011220, Soltu.DM.09G012800, Soltu.DM.09G012910, Soltu.DM.09G014180, Soltu.DM.09G016790, Soltu.DM.09G017030, Soltu.DM.09G017920, Soltu.DM.09G018390, Soltu.DM.09G018420, Soltu.DM.09G018760, Soltu.DM.09G018950, Soltu.DM.09G021290, Soltu.DM.09G021310, Soltu.DM.09G022100, Soltu.DM.09G022580, Soltu.DM.09G022590, Soltu.DM.09G024250, Soltu.DM.09G025570, Soltu.DM.09G025630, Soltu.DM.09G025640, Soltu.DM.09G026690,
Soltu.DM.09G026800, Soltu.DM.09G026810, Soltu.DM.09G026830, Soltu.DM.09G026840, Soltu.DM.09G028420, Soltu.DM.09G028630, Soltu.DM.09G029750, Soltu.DM.09G031640, Soltu.DM.10G000320, Soltu.DM.10G000360, Soltu.DM.10G000870, Soltu.DM.10G002070, Soltu.DM.10G002080, Soltu.DM.10G002150, Soltu.DM.10G002220, Soltu.DM.10G004150, Soltu.DM.10G004850, Soltu.DM.10G006110, Soltu.DM.10G006290, Soltu.DM.10G007840, Soltu.DM.10G010040, Soltu.DM.10G010050, Soltu.DM.10G012540, Soltu.DM.10G013100, Soltu.DM.10G013650,
Soltu.DM.10G014580, Soltu.DM.10G015710, Soltu.DM.10G015740, Soltu.DM.10G016300, Soltu.DM.10G016480, Soltu.DM.10G016540, Soltu.DM.10G017360, Soltu.DM.10G018120, Soltu.DM.10G018260, Soltu.DM.10G018270, Soltu.DM.10G018490, Soltu.DM.10G018500, Soltu.DM.10G018530, Soltu.DM.10G018650, Soltu.DM.10G019460, Soltu.DM.10G019470, Soltu.DM.10G019480, Soltu.DM.10G019510, Soltu.DM.10G019520, Soltu.DM.10G019540, Soltu.DM.10G019550, Soltu.DM.10G019560, Soltu.DM.10G021230, Soltu.DM.10G021830, Soltu.DM.10G021920,
Soltu.DM.10G021930, Soltu.DM.10G022340, Soltu.DM.10G022760, Soltu.DM.10G022910, Soltu.DM.10G023210, Soltu.DM.10G023310, Soltu.DM.10G023930, Soltu.DM.10G024910, Soltu.DM.10G025430, Soltu.DM.10G025620, Soltu.DM.10G025710, Soltu.DM.10G025930, Soltu.DM.10G026690, Soltu.DM.10G026810, Soltu.DM.10G026880, Soltu.DM.10G028270, Soltu.DM.10G028320, Soltu.DM.10G029010, Soltu.DM.10G029710, Soltu.DM.10G030360, Soltu.DM.11G000170, Soltu.DM.11G001100, Soltu.DM.11G001180, Soltu.DM.11G001530, Soltu.DM.11G002580,
Soltu.DM.11G002890, Soltu.DM.11G003500, Soltu.DM.11G003680, Soltu.DM.11G005020, Soltu.DM.11G007610, Soltu.DM.11G007950, Soltu.DM.11G008440, Soltu.DM.11G008450, Soltu.DM.11G008490, Soltu.DM.11G008510, Soltu.DM.11G009590, Soltu.DM.11G009960, Soltu.DM.11G009970, Soltu.DM.11G009980, Soltu.DM.11G010320, Soltu.DM.11G010980, Soltu.DM.11G011370, Soltu.DM.11G012150, Soltu.DM.11G012170, Soltu.DM.11G014340, Soltu.DM.11G016810, Soltu.DM.11G017110, Soltu.DM.11G017970, Soltu.DM.11G018650, Soltu.DM.11G018660,
Soltu.DM.11G018960, Soltu.DM.11G018970, Soltu.DM.11G019820, Soltu.DM.11G021060, Soltu.DM.11G021470, Soltu.DM.11G022670, Soltu.DM.11G022850, Soltu.DM.11G022880, Soltu.DM.11G023210, Soltu.DM.11G023520, Soltu.DM.11G023760, Soltu.DM.11G023800, Soltu.DM.11G024680, Soltu.DM.11G025150, Soltu.DM.11G025170, Soltu.DM.11G026010, Soltu.DM.11G026060, Soltu.DM.11G026340, Soltu.DM.12G000160, Soltu.DM.12G000870, Soltu.DM.12G000940, Soltu.DM.12G001120, Soltu.DM.12G001160, Soltu.DM.12G001960, Soltu.DM.12G001970,
Soltu.DM.12G002020, Soltu.DM.12G002160, Soltu.DM.12G002550, Soltu.DM.12G003010, Soltu.DM.12G003680, Soltu.DM.12G003690, Soltu.DM.12G004370, Soltu.DM.12G004500, Soltu.DM.12G004540, Soltu.DM.12G005370, Soltu.DM.12G005500, Soltu.DM.12G005730, Soltu.DM.12G005780, Soltu.DM.12G006540, Soltu.DM.12G006670, Soltu.DM.12G006900, Soltu.DM.12G007420, Soltu.DM.12G007970, Soltu.DM.12G008730, Soltu.DM.12G009040, Soltu.DM.12G009640, Soltu.DM.12G010770, Soltu.DM.12G011930, Soltu.DM.12G012690, Soltu.DM.12G013080,
Soltu.DM.12G016440, Soltu.DM.12G018030, Soltu.DM.12G018710, Soltu.DM.12G018730, Soltu.DM.12G020610, Soltu.DM.12G021650, Soltu.DM.12G022160, Soltu.DM.12G022680, Soltu.DM.12G022690, Soltu.DM.12G022710, Soltu.DM.12G022720, Soltu.DM.12G024990, Soltu.DM.12G025070, Soltu.DM.12G025150, Soltu.DM.12G025460, Soltu.DM.12G025960, Soltu.DM.12G026240, Soltu.DM.12G026400, Soltu.DM.12G026670, Soltu.DM.12G027440, Soltu.DM.12G028330, Soltu.DM.12G030180, Sotub01g007010, Sotub01g021450, Sotub03g020700,
Sotub04g008760, Sotub07g009080, Sotub10g010300, Sotub11g012790

Acetylation (33):
PGSC0003DMG400008977, Soltu.DM.01G026720, Soltu.DM.02G028510, Soltu.DM.03G017680, Soltu.DM.03G020680, Soltu.DM.03G034990, Soltu.DM.04G017890, Soltu.DM.05G002030, Soltu.DM.05G007900, Soltu.DM.05G015790, Soltu.DM.05G017870, Soltu.DM.05G022210, Soltu.DM.06G000030, Soltu.DM.06G019850, Soltu.DM.06G020250, Soltu.DM.06G023400, Soltu.DM.06G027850, Soltu.DM.07G001450, Soltu.DM.07G003180, Soltu.DM.07G003200, Soltu.DM.07G003210, Soltu.DM.08G007480, Soltu.DM.08G016020, Soltu.DM.09G013640, Soltu.DM.09G013650,
Soltu.DM.09G013660, Soltu.DM.09G029040, Soltu.DM.10G018510, Soltu.DM.11G000900, Soltu.DM.11G011940, Soltu.DM.12G000990, Soltu.DM.12G001710, Sotub09g010310

Targeting peptide maturation (45):
LOC102597383 Soltu.DM.01G005630 Soltu.DM.01G006820 Soltu.DM.01G015980 Soltu.DM.01G033700 Soltu.DM.01G038350 Soltu.DM.01G040490 Soltu.DM.01G048160 Soltu.DM.02G013900 Soltu.DM.02G014210 Soltu.DM.02G031040 Soltu.DM.03G000800 Soltu.DM.03G009320 Soltu.DM.03G015680 Soltu.DM.03G017870 Soltu.DM.03G029240 Soltu.DM.03G032670 Soltu.DM.04G027900 Soltu.DM.04G034480 Soltu.DM.05G000600 Soltu.DM.05G014230 Soltu.DM.06G005920 Soltu.DM.06G007030 Soltu.DM.06G028760 Soltu.DM.07G010680
Soltu.DM.07G017690 Soltu.DM.07G023130 Soltu.DM.08G027910 Soltu.DM.09G000390 Soltu.DM.09G006520 Soltu.DM.09G031360 Soltu.DM.10G006380 Soltu.DM.10G021180 Soltu.DM.10G021190 Soltu.DM.10G025880 Soltu.DM.10G026140 Soltu.DM.11G001650 Soltu.DM.11G018840 Soltu.DM.12G002330 Soltu.DM.12G003180 Soltu.DM.12G024310 Soltu.DM.12G024330 Soltu.DM.12G025000 Soltu.DM.12G025600 Sotub06g010490

Dephosphorylation (169):
Soltu.DM.05G002820, Soltu.DM.03G019460, Soltu.DM.12G016090, Soltu.DM.08G001270, Soltu.DM.01G039850, Soltu.DM.06G019510, Soltu.DM.07G009330, Soltu.DM.12G027860, Soltu.DM.10G013450, Soltu.DM.06G026700, Soltu.DM.01G039580, Soltu.DM.06G022760, Soltu.DM.02G014290, Soltu.DM.08G013720, Soltu.DM.05G023280, Soltu.DM.03G036140, Soltu.DM.03G022710, Soltu.DM.06G014600, Soltu.DM.04G001870, Soltu.DM.08G012840, Soltu.DM.12G003890, Soltu.DM.06G032960, Sotub07g028750, Soltu.DM.10G029150, Soltu.DM.09G004320,
Soltu.DM.02G033860, Soltu.DM.10G020530, Soltu.DM.06G009410, Soltu.DM.05G022600, Soltu.DM.08G013730, Soltu.DM.09G006870, Soltu.DM.06G031720, Soltu.DM.01G022380, Soltu.DM.03G023890, Soltu.DM.11G010220, Soltu.DM.07G016320, Soltu.DM.01G039760, Soltu.DM.01G010360, Soltu.DM.06G009420, Soltu.DM.10G029160, Soltu.DM.02G022140, Soltu.DM.03G016290, Soltu.DM.02G017950, Soltu.DM.05G025610, Soltu.DM.10G029190, Soltu.DM.09G004340, Soltu.DM.05G025530, Soltu.DM.08G002750, Soltu.DM.03G010360, Soltu.DM.07G024120,
Soltu.DM.02G015080, Soltu.DM.11G024770, Soltu.DM.01G044500, Soltu.DM.02G022470, Soltu.DM.07G021880, Sotub09g007950, Soltu.DM.10G019200, Soltu.DM.09G026660, Soltu.DM.05G003570, Soltu.DM.10G000720, Soltu.DM.08G022970, Sotub05g015420, Soltu.DM.06G019700, Soltu.DM.07G012130, Soltu.DM.11G001020, Soltu.DM.07G027110, Soltu.DM.06G019980, Soltu.DM.04G020850, Soltu.DM.06G003680, Soltu.DM.09G000450, Soltu.DM.08G029000, Soltu.DM.01G028660, Soltu.DM.06G027330, Soltu.DM.01G025330, Soltu.DM.10G012780,
Soltu.DM.01G013460, Soltu.DM.01G027210, Soltu.DM.05G025260, Soltu.DM.07G016790, Soltu.DM.06G032370, Soltu.DM.02G009180, Soltu.DM.12G001630, Soltu.DM.05G010110, Soltu.DM.08G018690, Soltu.DM.04G021160, Soltu.DM.05G026490, Soltu.DM.10G001160, Soltu.DM.01G019910, Soltu.DM.07G026720, Soltu.DM.03G022740, Soltu.DM.02G005080, Soltu.DM.07G020070, Soltu.DM.10G004340, Soltu.DM.04G016640, Soltu.DM.06G019780, Soltu.DM.07G002630, Soltu.DM.05G006870, Soltu.DM.10G024460, Soltu.DM.03G016280, Soltu.DM.07G016560,
Soltu.DM.03G016300, Soltu.DM.01G046690, Soltu.DM.01G020460, Soltu.DM.09G004330, Soltu.DM.01G051340, Soltu.DM.12G001320, Soltu.DM.12G023410, Soltu.DM.11G021460, Soltu.DM.06G032580, Soltu.DM.01G019900, Soltu.DM.01G021880, Soltu.DM.06G029350, Soltu.DM.07G000520, Soltu.DM.08G005820, Soltu.DM.10G017690, Soltu.DM.07G019530, Soltu.DM.10G023740, Soltu.DM.03G012480, Soltu.DM.04G029760, Soltu.DM.01G001500, Soltu.DM.09G022670, Soltu.DM.03G029130, Soltu.DM.02G027990, Soltu.DM.05G013120, Soltu.DM.06G006720,
Soltu.DM.05G026430, Soltu.DM.02G023360, Soltu.DM.03G036680, Soltu.DM.06G013730, Soltu.DM.06G034520, LOC102590822, Soltu.DM.12G009710, Soltu.DM.08G022940, Soltu.DM.06G003060, Soltu.DM.04G033970, Soltu.DM.06G025470, Soltu.DM.01G051280, Soltu.DM.06G025160, Soltu.DM.02G010680, Soltu.DM.01G006350, Soltu.DM.10G029180, Soltu.DM.03G032590, Soltu.DM.05G010730, Soltu.DM.04G006950, Soltu.DM.01G024060, Soltu.DM.09G005170, Soltu.DM.03G003470, Soltu.DM.05G022550, Soltu.DM.06G031470, Soltu.DM.06G000330,
Soltu.DM.12G027830, Soltu.DM.07G028220, Soltu.DM.12G017110, Soltu.DM.12G024760, Soltu.DM.05G026210, Soltu.DM.01G042760, Soltu.DM.10G022420, Soltu.DM.04G000130, Soltu.DM.06G007230, Soltu.DM.11G010230, Soltu.DM.12G004360, Soltu.DM.04G037820, Soltu.DM.05G023010, Soltu.DM.06G031750, Soltu.DM.09G002210, PGSC0003DMG402008641, Soltu.DM.05G026680, Soltu.DM.10G029170, Soltu.DM.05G022800

Lipidation (90):
Soltu.DM.04G005880, Soltu.DM.03G020010, Soltu.DM.03G016680, Soltu.DM.02G021420, Soltu.DM.12G008660, Soltu.DM.10G030250, Soltu.DM.02G008950, Soltu.DM.08G029780, Soltu.DM.03G016690, Soltu.DM.10G003490, Soltu.DM.03G025150, Soltu.DM.07G012270, Soltu.DM.05G010450, Soltu.DM.10G007250, Soltu.DM.12G008670, Soltu.DM.08G022370, Soltu.DM.04G024080, Soltu.DM.11G009810, PGSC0003DMG400029826, Soltu.DM.02G005230, Soltu.DM.06G022450, Soltu.DM.01G029850, Soltu.DM.09G017660, Soltu.DM.01G001560, Soltu.DM.02G005420,
Soltu.DM.01G031060, Soltu.DM.05G001560, Soltu.DM.08G010930, Soltu.DM.02G032870, Soltu.DM.10G007120, Soltu.DM.09G017490, Soltu.DM.03G036630, Soltu.DM.08G024260, Soltu.DM.04G008270, Soltu.DM.01G031930, Soltu.DM.02G010590, Soltu.DM.08G018850, Soltu.DM.04G011800, Soltu.DM.02G009060, Soltu.DM.01G029810, Soltu.DM.05G016570, Soltu.DM.01G029800, Soltu.DM.07G002820, Soltu.DM.05G026330, Soltu.DM.02G026100, Soltu.DM.04G021310, Soltu.DM.02G034450, Soltu.DM.07G013330, Soltu.DM.06G028740, Soltu.DM.12G006560,
Soltu.DM.08G027070, Soltu.DM.06G012910, Soltu.DM.05G025050, Soltu.DM.08G024270, Soltu.DM.02G023150, Soltu.DM.03G031880, Soltu.DM.09G003480, Soltu.DM.12G005650, Soltu.DM.11G015120, Soltu.DM.05G000280, Sotub10g021630, Soltu.DM.04G027610, Soltu.DM.07G005570, Soltu.DM.05G019260, Soltu.DM.11G002390, Soltu.DM.05G002260, Soltu.DM.02G030470, Soltu.DM.07G000230, Soltu.DM.03G004590, Soltu.DM.10G023270, Soltu.DM.03G004520, Soltu.DM.05G021060, Soltu.DM.07G017730, LOC102602237, Soltu.DM.02G032590,
Soltu.DM.02G033840, Soltu.DM.02G023220, Soltu.DM.10G030240, Soltu.DM.01G029790, Soltu.DM.08G022120, Soltu.DM.09G012290, Soltu.DM.01G045750, Soltu.DM.07G001440, Soltu.DM.07G009840, Soltu.DM.02G010490, Soltu.DM.06G027940, Soltu.DM.12G011180, Soltu.DM.04G005230, Soltu.DM.12G018350, Soltu.DM.04G037870

ADP-ribosylation (22):
Soltu.DM.05G008850, Soltu.DM.04G031790, Soltu.DM.04G031800, Soltu.DM.06G018860, Soltu.DM.08G003700, Soltu.DM.03G032200, Soltu.DM.12G009920, Soltu.DM.08G019380, Soltu.DM.03G028360, Soltu.DM.05G008950, Soltu.DM.12G003820, Sotub09g013970, Soltu.DM.08G022220, Soltu.DM.01G006840, Sotub09g017320, Soltu.DM.11G021660, Soltu.DM.08G019390, Soltu.DM.09G016050, Soltu.DM.09G014520, Soltu.DM.04G031810, PGSC0003DMG400004960, Soltu.DM.12G020160

Glycosylation (88):
Soltu.DM.03G003900, Soltu.DM.12G018260, PGSC0003DMG400016734, Soltu.DM.09G030590, Soltu.DM.10G029600, Soltu.DM.05G011650, Soltu.DM.09G023270, Soltu.DM.04G011610, Soltu.DM.05G008370, Soltu.DM.05G024020, Soltu.DM.03G037720, Soltu.DM.10G019820, Soltu.DM.06G016630, Soltu.DM.05G026830, LOC102581796, Soltu.DM.08G028650, Soltu.DM.06G020240, Soltu.DM.02G025720, Soltu.DM.01G028710, Soltu.DM.12G000270, Soltu.DM.09G002800, Soltu.DM.10G015040, Soltu.DM.07G015290, Soltu.DM.08G003690, Soltu.DM.08G003810,
Soltu.DM.08G010910, Soltu.DM.05G025270, Soltu.DM.05G005090, Soltu.DM.06G018810, Soltu.DM.07G023680, Soltu.DM.06G026280, Soltu.DM.03G027450, Soltu.DM.05G004690, Sotub08g011260, Soltu.DM.06G021850, Soltu.DM.12G027100, Soltu.DM.10G003840, Soltu.DM.03G002900, Soltu.DM.01G000150, Soltu.DM.06G030330, Soltu.DM.02G032460, Soltu.DM.06G032800, Soltu.DM.01G047600, Soltu.DM.01G051890, Soltu.DM.09G002220, Soltu.DM.06G016880, Soltu.DM.08G022260, Soltu.DM.06G032220, PGSC0003DMG400010547, Soltu.DM.05G011640,
Soltu.DM.10G022710, Soltu.DM.11G003820, Soltu.DM.02G031240, Soltu.DM.10G022720, Soltu.DM.03G000910, Soltu.DM.05G006760, Soltu.DM.08G003170, Soltu.DM.02G012250, Soltu.DM.05G024970, Soltu.DM.06G016930, Soltu.DM.02G019800, Soltu.DM.11G018920, Soltu.DM.07G026850, LOC102584062, Soltu.DM.04G037890, Soltu.DM.06G016730, Soltu.DM.04G018190, Soltu.DM.09G002400, Soltu.DM.06G032230, Soltu.DM.06G018110, Soltu.DM.05G021580, Soltu.DM.03G023010, Soltu.DM.07G005720, Soltu.DM.02G013440, Sotub03g023410,
Soltu.DM.01G029990, Soltu.DM.02G031290, Soltu.DM.01G050300, Soltu.DM.03G018760, Soltu.DM.03G005380, Soltu.DM.04G037610, Soltu.DM.01G030420, Soltu.DM.12G001280, Soltu.DM.05G019040, Soltu.DM.01G049120, Soltu.DM.09G030610, Soltu.DM.08G009930, Soltu.DM.12G025250

7 (1):
Soltu.DM.11G022950

S-glutathionylation (53):
Soltu.DM.02G016950 Sotub04g021470 Soltu.DM.04G007900 Soltu.DM.07G020310 Soltu.DM.05G012360 Soltu.DM.04G007990 Soltu.DM.11G023100 Soltu.DM.01G022330 Soltu.DM.06G000980 Soltu.DM.04G007980 Soltu.DM.01G022320 Soltu.DM.02G033140 Soltu.DM.01G007580 Soltu.DM.10G004830 Soltu.DM.04G007960 Soltu.DM.06G015800 Soltu.DM.04G007890 Soltu.DM.02G024470 Soltu.DM.09G023010 Soltu.DM.09G022980 Soltu.DM.02G016970 Soltu.DM.04G007950 Soltu.DM.01G007570 Soltu.DM.04G023000 Soltu.DM.04G007830
LOC102582011 Soltu.DM.04G007850 Soltu.DM.05G021720 Soltu.DM.04G008000 Soltu.DM.09G022950 Soltu.DM.04G023060 Soltu.DM.09G023000 Soltu.DM.08G013150 GRX1 Soltu.DM.06G034090 Soltu.DM.04G007930 Sotub04g021480 Soltu.DM.02G016960 Soltu.DM.02G034410 Soltu.DM.01G007550 Soltu.DM.10G003960 Soltu.DM.11G023500 Soltu.DM.06G000970 Soltu.DM.03G026520 Soltu.DM.08G007220 Soltu.DM.06G004540 LOC102593665 Soltu.DM.04G008010 Soltu.DM.04G007970 Soltu.DM.04G007840
Soltu.DM.09G022990 Soltu.DM.04G007920 Soltu.DM.05G021710

Peptide cyclisation (5):
Soltu.DM.01G049190 Soltu.DM.01G049230 Soltu.DM.01G049260 Soltu.DM.01G049280 Soltu.DM.08G017280

Hydroxylation (11):
- Soltu.DM.03G003450
- Soltu.DM.02G032240
- Soltu.DM.02G007680
- Soltu.DM.03G017920
- Soltu.DM.02G023330
- Soltu.DM.01G023460
- Soltu.DM.11G009270
- Soltu.DM.04G037050
- Soltu.DM.02G010030
- Soltu.DM.06G015700
- Soltu.DM.02G027950

Methylation (10):
- Soltu.DM.01G000670
- Soltu.DM.01G032580
- Soltu.DM.02G002010
- Soltu.DM.02G020830
- Soltu.DM.04G015380
- Soltu.DM.06G008180
- Soltu.DM.06G017810
- Soltu.DM.07G024080
- Soltu.DM.08G001680
- Soltu.DM.08G015540

Pyroglutamate formation (4):
- Soltu.DM.03G023450
- Soltu.DM.05G009020
- Soltu.DM.03G023470
- Soltu.DM.01G040710

MapMan bin: Protein modification
Identifier: 18
Child terms with annotated genes: Protein modification > cysteine disulfide formation (22); Protein modification > protein folding (47); Protein modification > phosphorylation (829); Protein modification > acetylation (33); Protein modification > targeting peptide maturation (45); Protein modification > dephosphorylation (169); Protein modification > lipidation (90); Protein modification > ADP-ribosylation (22); Protein modification > glycosylation (88); 18 > 7 (1); Protein modification > S-glutathionylation (53); Protein modification > peptide cyclisation (5); Protein modification > hydroxylation (11); Protein modification > methylation (10); Protein modification > pyroglutamate formation (4)
